Glycolysis in Ideonella dechloratans CCUG 30977

Genome GCF_021049305.1 (Betaproteobacteria); 11 of 18 orthologous groups present.

- Glk, Glucokinase (COG0837; EC 2.7.1.2): LRM40_RS04630 (WP_151122191.1, 352 aa), LRM40_RS05115 (WP_151122106.1, 324 aa), LRM40_RS18185 (WP_151125265.1, 621 aa), LRM40_RS18190 (WP_151125266.1, 340 aa)
- Pgi, Glucose-6-phosphate isomerase (COG0166; EC 5.3.1.9): LRM40_RS03980 (WP_151122744.1, 531 aa)
- PfkA, 6-phosphofructokinase, ATP- or PPi-dependent (COG0205; EC 2.7.1.11;EC 2.7.1.90): LRM40_RS08915 (WP_151125090.1, 356 aa)
- RbsK, 6-phosphofructokinase, ribokinase family (COG0524; EC 2.7.1.11): LRM40_RS13910 (WP_151122013.1, 302 aa), LRM40_RS15190 (WP_151123616.1, 322 aa)
- Fba, Fructose bisphosphate aldolase, class II (COG0191; EC 4.1.2.13): LRM40_RS00235 (WP_151125434.1, 345 aa), LRM40_RS15165 (WP_151123611.1, 354 aa)
- TpiA, Triosephosphate isomerase (COG0149; EC 5.3.1.1): LRM40_RS10290 (WP_151123132.1, 246 aa)
- GapA, Glyceraldehyde-3-phosphate dehydrogenase (COG0057; EC 1.2.1.12): LRM40_RS00245 (WP_151125436.1, 340 aa), LRM40_RS16130 (WP_151124640.1, 333 aa)
- Pgk, 3-phosphoglycerate kinase (COG0126; EC 2.7.2.3): LRM40_RS00240 (WP_151125435.1, 423 aa), LRM40_RS15185 (WP_151123615.1, 397 aa)
- GpmA, Phosphoglycerate mutase, BPG-dependent (COG0588; EC 5.4.2.11): LRM40_RS13755 (WP_151121989.1, 247 aa)
- Eno, Enolase (COG0148; EC 4.2.1.11): LRM40_RS11650 (WP_151123416.1, 427 aa)
- PykF, Pyruvate kinase (COG0469; EC 2.7.1.40): LRM40_RS15175 (WP_151123613.1, 476 aa)
Not found in this genome: Hxk (COG5026), OxdD (COG2140), Pfk2 (COG4809), Fba1 (COG3588), FbaB (COG1830), GpmI (COG0696), ApgM (COG3635)
